L-proline biosynthesis in Oncorhynchus kisutch

Class: Amino-acid biosynthesis. Proteins placed by automatic annotation (unreviewed entries).

Sub-pathway: L-glutamate 5-semialdehyde from L-glutamate
Step 2 of 2: glutamate-5-semialdehyde dehydrogenase (EC 1.2.1.41); glutamate 5-kinase (EC 2.7.2.11). Genes: ALDH18A1 (A0A8C7D327)
  L-glutamate 5-semialdehyde + phosphate + NADP(+) = L-glutamyl 5-phosphate + NADPH + H(+) [RHEA:19541]
  L-glutamate + ATP = L-glutamyl 5-phosphate + ADP [RHEA:14877]

Sub-pathway: L-glutamate 5-semialdehyde from L-ornithine
Step 1 of 1: ornithine aminotransferase (EC 2.6.1.13). Genes: LOC116366986 (A0A8C7KRA4)
  a 2-oxocarboxylate + L-ornithine = L-glutamate 5-semialdehyde + an L-alpha-amino acid [RHEA:13877]
Step 1 of 1: ornithine aminotransferase (EC 2.6.1.13). Genes: LOC116366986 (A0A8C7KHU3), OAT (A0A8C7KZS5)
  a 2-oxocarboxylate + L-ornithine = L-glutamate 5-semialdehyde + an L-alpha-amino acid [RHEA:13877]
  L-ornithine + 2-oxoglutarate = L-glutamate 5-semialdehyde + L-glutamate [RHEA:25160]
Step 1 of 1: ornithine aminotransferase (EC 2.6.1.13). Genes: OAT (A0A8C7L265)
  L-ornithine + 2-oxoglutarate = L-glutamate 5-semialdehyde + L-glutamate [RHEA:25160]

Sub-pathway: L-proline from L-glutamate 5-semialdehyde
Step 1 of 1: pyrroline-5-carboxylate reductase (EC 1.5.1.2). Genes: ENSOKIG00005033261.1 (A0A8C7ITC7), LOC109885730 (A0A8C7JIA5), LOC116358806 (A0A8C7JTV5), LOC116365189 (A0A8C7KBS1), PYCR3 (A0A8C7MP32)
  L-proline + NAD(+) = (S)-1-pyrroline-5-carboxylate + NADH + 2 H(+) [RHEA:14105]
  L-proline + NADP(+) = (S)-1-pyrroline-5-carboxylate + NADPH + 2 H(+) [RHEA:14109]
Step 1 of 1: pyrroline-5-carboxylate reductase (EC 1.5.1.2). Genes: ENSOKIG00005033261.1 (A0A8C7ITZ7), LOC116358806 (A0A8C7JMR0), PYCR3 (A0A8C7MPK1), LOC109885730 (A0A8C7MYP3), LOC116365189 (A0A8C7N223)
  L-proline + NADP(+) = (S)-1-pyrroline-5-carboxylate + NADPH + 2 H(+) [RHEA:14109]
  L-proline + NAD(+) = (S)-1-pyrroline-5-carboxylate + NADH + 2 H(+) [RHEA:14105]

Not placed at a step:
Other members. Genes: ENSOKIG00005033261.1 (A0A8C7MSX4)
